RNA polymerase - Pandoraea norimbergensis
KEGG pathway pnr03020
Organism: Pandoraea norimbergensis (Prokaryotes > Bacteria > Betaproteobacteria > Pandoraea)
Projected from a reference pathway through KEGG orthologs, so not all of it need apply to this organism.
Class: Genetic Information Processing > Transcription

## Genes
- AT302_06625: DNA-directed RNA polymerase subunit beta [K03043; EC 2.7.7.6]
- AT302_06620: DNA-directed RNA polymerase subunit beta' [K03046; EC 2.7.7.6]
- AT302_06350: DNA-directed RNA polymerase subunit alpha [K03040; EC 2.7.7.6]
- AT302_16825: DNA-directed RNA polymerase subunit omega [K03060; EC 2.7.7.6]
